A KEGG organism pathway
Organism: Georgenia sp. TF02-10 (Prokaryotes > Bacteria > Actinomycetota > Georgenia)
Derived from the reference map by orthology, which does not show that the pathway is active here.
Only part of this genome's gene assignments is listed here.

[Reaction sequence 1 (genes listed for only part of it)]
1. D-Fructose 6-phosphate => D-Glucosamine 6-phosphate. L-Glutamine + D-Fructose 6-phosphate <=> L-Glutamate + D-Glucosamine 6-phosphate (R00768, EC 2.6.1.16). Catalysed by glutamine---fructose-6-phosphate transaminase (isomerizing): glmS (MF406_15590).
2. D-Glucosamine 6-phosphate <=> alpha-D-Glucosamine 1-phosphate. alpha-D-Glucosamine 1-phosphate <=> D-Glucosamine 6-phosphate (R02060, EC 5.4.2.10). Catalysed by phosphoglucosamine mutase: glmM (MF406_15605).
3. alpha-D-Glucosamine 1-phosphate => N-Acetyl-alpha-D-glucosamine 1-phosphate. Acetyl-CoA + alpha-D-Glucosamine 1-phosphate <=> CoA + N-Acetyl-alpha-D-glucosamine 1-phosphate (R05332, EC 2.3.1.157). Catalysed by bifunctional UDP-N-acetylglucosamine pyrophosphorylase / glucosamine-1-phosphate N-acetyltransferase: glmU (MF406_04720).
4. N-Acetyl-alpha-D-glucosamine 1-phosphate => UDP-N-acetyl-alpha-D-glucosamine. UTP + N-Acetyl-alpha-D-glucosamine 1-phosphate <=> Diphosphate + UDP-N-acetyl-alpha-D-glucosamine (R00416, EC 2.7.7.23). Catalysed by bifunctional UDP-N-acetylglucosamine pyrophosphorylase / glucosamine-1-phosphate N-acetyltransferase: glmU.
5. UDP-N-acetyl-alpha-D-glucosamine => UDP-N-acetyl-3-(1-carboxyvinyl)-D-glucosamine. Phosphoenolpyruvate + UDP-N-acetyl-alpha-D-glucosamine <=> UDP-N-acetyl-3-(1-carboxyvinyl)-D-glucosamine + Orthophosphate (R00660, EC 2.5.1.7). Catalysed by UDP-N-acetylglucosamine 1-carboxyvinyltransferase: murA (MF406_12955).
6. UDP-N-acetyl-3-(1-carboxyvinyl)-D-glucosamine => UDP-N-acetylmuramate. Reaction R03191 or R03192.

[Reaction sequence 2]
1. alpha-D-Galactose => alpha-D-Galactose 1-phosphate. ATP + alpha-D-Galactose <=> ADP + alpha-D-Galactose 1-phosphate (R01092, EC 2.7.1.6). Catalysed by galactokinase: galK (MF406_11425), galK (MF406_14935).
2. alpha-D-Galactose 1-phosphate <=> UDP-alpha-D-galactose. UDP-glucose + alpha-D-Galactose 1-phosphate <=> D-Glucose 1-phosphate + UDP-alpha-D-galactose (R00955, EC 2.7.7.12). Catalysed by UDPglucose--hexose-1-phosphate uridylyltransferase: galT (MF406_11420), galT (MF406_14930).

[Further reactions]
alpha-D-Glucose 6-phosphate <=> D-Glucose 1-phosphate. D-Glucose 1-phosphate <=> alpha-D-Glucose 6-phosphate (R00959, EC 5.4.2.2). Catalysed by phosphoglucomutase: pgm (MF406_02280).
UDP-glucose <=> UDP-alpha-D-galactose (R00291, EC 5.1.3.2). Catalysed by UDP-glucose 4-epimerase: galE (MF406_05585), galE (MF406_11430).
UDP-N-acetyl-alpha-D-glucosamine <=> UDP-N-acetyl-D-mannosamine (R00420, EC 5.1.3.14). Catalysed by UDP-N-acetylglucosamine 2-epimerase (non-hydrolysing): wecB (MF406_05730).
N-Acetyl-D-glucosamine => N-Acetyl-D-glucosamine 6-phosphate. Protein N(pi)-phospho-L-histidine + N-Acetyl-D-glucosamine <=> Protein histidine + N-Acetyl-D-glucosamine 6-phosphate (R05199, EC 2.7.1.193). Catalysed by sugar PTS system EIIA component: MF406_05555.
Chitobiose => N-Acetyl-D-glucosamine. Chitobiose + H2O <=> 2 N-Acetyl-D-glucosamine (R00022, EC 3.2.1.52). Catalysed by beta-N-acetylhexosaminidase: nagZ (MF406_15190).
N-Acetylmuramic acid 6-phosphate <=> N-Acetyl-D-glucosamine 6-phosphate. (R)-Lactate + N-Acetyl-D-glucosamine 6-phosphate <=> N-Acetylmuramic acid 6-phosphate + H2O (R08555, EC 4.2.1.126). Catalysed by N-acetylmuramic acid 6-phosphate etherase: murQ (MF406_10350).
N-Acetylmuramate => N-Acetylmuramic acid 6-phosphate. N-Acetylmuramate + Protein N(pi)-phospho-L-histidine <=> N-Acetylmuramic acid 6-phosphate + Protein histidine (R08559, EC 2.7.1.192). Catalysed by sugar PTS system EIIA component: MF406_05555.
D-Glucose 1-phosphate => dTDP-glucose. dTTP + D-Glucose 1-phosphate <=> Diphosphate + dTDP-glucose (R02328, EC 2.7.7.24). Catalysed by glucose-1-phosphate thymidylyltransferase: rfbA (MF406_05885).
D-Glucose => alpha-D-Glucose 6-phosphate. Protein N(pi)-phospho-L-histidine + D-Glucose <=> Protein histidine + alpha-D-Glucose 6-phosphate (R02738, EC 2.7.1.199). Catalysed by sugar PTS system EIIA component: MF406_05555.

The pathway described above: Amino sugar and nucleotide sugar metabolism - Georgenia sp. TF02-10
KEGG pathway gew00520
Class: Metabolism > Glycan biosynthesis and metabolism

[Modules complete in this genome]
UDP-Glc biosynthesis, Glc => UDP-Glc (M00549)
UDP-Gal biosynthesis, Gal => UDP-Gal (M00554)
UDP-GlcNAc biosynthesis, prokaryotes, Fru-6P => UDP-GlcNAc (M00909)
UDP-MurNAc biosynthesis, Fru-6P => UDP-MurNAc (M00995)
